Acarbose and validamycin biosynthesis - Symbiopectobacterium purcellii
KEGG pathway sym00525
Organism: Symbiopectobacterium purcellii (Prokaryotes > Bacteria > Enterobacteria > Symbiopectobacterium)
The steps and any description are KEGG's general ones. This genome's genes are matched to them by orthology.
Class: Metabolism > Biosynthesis of other secondary metabolites

Reactions
D-Glucose 1-phosphate => dTDP-glucose. dTTP + D-Glucose 1-phosphate <=> Diphosphate + dTDP-glucose (R02328, EC 2.7.7.24). Catalysed by glucose-1-phosphate thymidylyltransferase: rfbA (K6K13_06815).
dTDP-glucose => dTDP-4-oxo-6-deoxy-D-glucose. dTDP-glucose <=> dTDP-4-oxo-6-deoxy-D-glucose + H2O (R06513, EC 4.2.1.46). Catalysed by dTDP-glucose 4,6-dehydratase: rffG (K6K13_22240).

Compounds on the reference map, across all species
D-Glucose 1-phosphate; dTDP-glucose; dTDP-4-amino-4,6-dideoxy-D-glucose; Acarbose; dTDP-4-oxo-6-deoxy-D-glucose; Validamycin A; 2-epi-5-epi-Valiolone; 2-epi-5-epi-Valiolone 7-phosphate; 5-epi-Valiolone 7-phosphate; 5-epi-Valiolone; 2-Keto-5-epi-valiolone; Valienone; Valienone 7-phosphate; Salbostatin; Cetoniacytone A; Validoxylamine A; alpha-D-Sedoheptulopyranose 7-phosphate; Acarbose 7IV-phosphate; 5-epi-Valiolol 7-phosphate; 1-epi-Valienol 7-phosphate; 1,7-Diphospho-1-epi-valienol; NDP-1-epi-valienol 7-phosphate; dTDP-acarviose-7-phosphate; 1-epi-Valienol 1-phosphate; NDP-1-epi-valienol; Salbostatin 6'-phosphate; Validamine 7-phosphate; Validone 7-phosphate; Validoxylamine A 7'-phosphate; 2-Amino-5-epi-valiolone; 2-Aminovalienone; Cetoniacytone B; Validamycin B; Valienol 1-phosphate; GDP-valienol; Valienol 7-phosphate

Related pathways
Pentose phosphate pathway; Amino sugar and nucleotide sugar metabolism
